5-phospho-alpha-D-ribose 1-diphosphate biosynthesis in Candidatus Nitrosoglobus terrae

Class: Metabolic intermediate biosynthesis. Proteins placed by automatic annotation (unreviewed entries).

Sub-pathway: 5-phospho-alpha-D-ribose 1-diphosphate from D-ribose 5-phosphate (route I)
Step 1 of 1: ribose-phosphate diphosphokinase (EC 2.7.6.1). Genes: prs (TAO_1805, A0A1Q2SPT0)
  D-ribose 5-phosphate + ATP = 5-phospho-alpha-D-ribose 1-diphosphate + AMP + H(+) [RHEA:15609]
